FAD biosynthesis in Parenemella sanctibonifatiensis

Class: Cofactor biosynthesis. Proteins placed by automatic annotation (unreviewed entries).

Sub-pathway: FAD from FMN
Step 1 of 1: FAD synthase (EC 2.7.7.2); riboflavin kinase (EC 2.7.1.26). Genes: ribF (CGZ91_10590, A0A255EG51)
  FMN + ATP + H(+) = FAD + diphosphate [RHEA:17237]
  riboflavin + ATP = FMN + ADP + H(+) [RHEA:14357]
